# Starch and sucrose metabolism - Neisseria leonii
KEGG pathway nln00500
Organism: Neisseria leonii (Prokaryotes > Bacteria > Betaproteobacteria > Neisseria)
The steps and any description are KEGG's general ones. This genome's genes are matched to them by orthology.
Only part of this genome's gene assignments is listed here.
Class: Metabolism > Carbohydrate metabolism

[Reactions]
* D-Glucose 1-phosphate => UDP-glucose. UTP + D-Glucose 1-phosphate <=> Diphosphate + UDP-glucose (R00289, EC 2.7.7.9). Catalysed by UTP--glucose-1-phosphate uridylyltransferase: galU (ORY85_01430).
* D-Glucose => D-Glucose 6-phosphate. ATP + D-Glucose <=> ADP + D-Glucose 6-phosphate (R00299, EC 2.7.1.2). Catalysed by glucokinase: ORY85_03835.
* D-Glucose 6-phosphate <=> D-Fructose 6-phosphate (R00771, EC 5.3.1.9). Catalysed by glucose-6-phosphate isomerase: pgi (ORY85_03825).
* Sucrose <=> D-Fructose + D-Glucose 1-phosphate. Sucrose + Orthophosphate <=> D-Fructose + D-Glucose 1-phosphate (R00803, EC 2.4.1.7). Catalysed by sucrose phosphorylase: gtfA (ORY85_10450).
